Sphingolipid metabolism - Paenibacillus graminis
KEGG pathway pgm00600
Organism: Paenibacillus graminis (Prokaryotes > Bacteria > Bacilli > Paenibacillus)
The steps and any description are KEGG's general ones. This genome's genes are matched to them by orthology.
Class: Metabolism > Lipid metabolism

Reactions
* Digalactosylceramide => Galactosylceramide. Digalactosylceramide + H2O <=> Galactosylceramide + D-Galactose (R04019, EC 3.2.1.22). Catalysed by alpha-galactosidase: PGRAT_16605; alpha-galactosidase: PGRAT_08285, PGRAT_08350, PGRAT_10535, PGRAT_15210, PGRAT_23050, PGRAT_23715, PGRAT_27685.
* Glucosylceramide => N-Acylsphingosine. Glucosylceramide + H2O <=> D-Glucose + N-Acylsphingosine (R01498, EC 3.2.1.45). Catalysed by glucosylceramidase: PGRAT_02615, PGRAT_08805.
* Lactosylceramide => Glucosylceramide. Lactosylceramide + H2O <=> Glucosylceramide + D-Galactose (R03355, EC 3.2.1.23). Catalysed by beta-galactosidase: PGRAT_12305, PGRAT_15695, PGRAT_23630, PGRAT_28455.
* alpha-D-Galactosyl-(1->4)-beta-D-galactosyl-(1->4)-beta-D-glucosyl-(1<->1)-ceramide => Lactosylceramide. alpha-D-Galactosyl-(1->4)-beta-D-galactosyl-(1->4)-beta-D-glucosyl-(1<->1)-ceramide + H2O <=> D-Galactose + Lactosylceramide (R03618, EC 3.2.1.22). Catalysed by alpha-galactosidase: PGRAT_16605; alpha-galactosidase: PGRAT_08285, PGRAT_08350, PGRAT_10535, PGRAT_15210, PGRAT_23050, PGRAT_23715, PGRAT_27685.
* D-Glucosylsphingosine => Sphingosine. D-Glucosylsphingosine + H2O <=> D-Glucose + Sphingosine (R13178, EC 3.2.1.45). Catalysed by glucosylceramidase: PGRAT_02615, PGRAT_08805.
